A KEGG organism pathway
Organism: Fervidicoccus fontis (Prokaryotes > Archaea > Thermoproteota > Fervidicoccus)
The steps and any description are KEGG's general ones. This genome's genes are matched to them by orthology.

## Reactions
  2-Oxoadipate <=> L-2-Aminoadipate. L-2-Aminoadipate + 2-Oxoglutarate <=> 2-Oxoadipate + L-Glutamate (R01939, EC 2.6.1.39). Catalysed by 2-aminoadipate transaminase: FFONT_0935, FFONT_1009, FFONT_1105.
  L-Aspartate 4-semialdehyde => (2S,4S)-4-Hydroxy-2,3,4,5-tetrahydrodipicolinate. L-Aspartate 4-semialdehyde + Pyruvate <=> (2S,4S)-4-Hydroxy-2,3,4,5-tetrahydrodipicolinate + H2O (R10147, EC 4.3.3.7). Catalysed by 4-hydroxy-tetrahydrodipicolinate synthase: FFONT_0225.
  meso-2,6-Diaminoheptanedioate => L-Lysine. meso-2,6-Diaminoheptanedioate <=> L-Lysine + CO2 (R00451, EC 4.1.1.20). Catalysed by diaminopimelate decarboxylase: FFONT_1233.
  N-Succinyl-LL-2,6-diaminoheptanedioate => LL-2,6-Diaminoheptanedioate. N-Succinyl-LL-2,6-diaminoheptanedioate + H2O <=> Succinate + LL-2,6-Diaminoheptanedioate (R02734, EC 3.5.1.18). Catalysed by succinyl-diaminopimelate desuccinylase: FFONT_0428.

## Compounds on the reference map, across all species
Acetyl-CoA; 2-Oxoglutarate; L-Lysine; L-Aspartate; L-Homoserine; 2-Oxoadipate; L-Aspartate 4-semialdehyde; N6-(L-1,3-Dicarboxypropyl)-L-lysine; LL-2,6-Diaminoheptanedioate; meso-2,6-Diaminoheptanedioate; L-2-Aminoadipate; (R)-2-Hydroxybutane-1,2,4-tricarboxylate; 4-Phospho-L-aspartate; L-2-Amino-6-oxoheptanedioate; 2,3,4,5-Tetrahydrodipicolinate; (Z)-But-1-ene-1,2,4-tricarboxylate; L-2-Aminoadipate 6-semialdehyde; N6-Acetyl-LL-2,6-diaminoheptanedioate; N-Succinyl-LL-2,6-diaminoheptanedioate; N-Succinyl-2-L-amino-6-oxoheptanedioate; UDP-N-acetylmuramoyl-L-alanyl-gamma-D-glutamyl-meso-2,6-diaminopimelate; UDP-N-acetylmuramoyl-L-alanyl-D-glutamyl-6-carboxy-L-lysyl-D-alanyl-D-alanine; alpha-Aminoadipoyl-S-acyl enzyme; N-Acetyl-L-2-amino-6-oxopimelate; L-2-Aminoadipate adenylate; Homoisocitrate; L-Pyrrolysine; LysW-gamma-L-alpha-aminoadipate; LysW-gamma-L-alpha-aminoadipyl 6-phosphate; LysW-gamma-L-alpha-aminoadipate 6-semialdehyde; LysW-gamma-L-lysine; (2S,4S)-4-Hydroxy-2,3,4,5-tetrahydrodipicolinate; (2R,3R)-3-Methylornithine; (2R,3R)-3-Methylornithinyl-N6-lysine; (2R,3R)-3-Methylglutamyl-5-semialdehyde-N6-lysine

The pathway described above: Lysine biosynthesis - Fervidicoccus fontis
KEGG pathway ffo00300
Class: Metabolism > Amino acid metabolism

## Related pathways
  Glycolysis / Gluconeogenesis; Citrate cycle (TCA cycle); Alanine, aspartate and glutamate metabolism; Glycine, serine and threonine metabolism; Lysine degradation; Pyruvate metabolism
